Gut microbiome atlas model msp_1831, a genome-scale metabolic model of unclassified Lachnospiraceae (metagenomic species pangenome msp_1831): subsystems with one or two reactions
The model file names no subsystems; reactions are grouped by the subsystem or pathway that their identifiers have in BiGG, VMH, KEGG or MetaCyc, so a group may be only a fragment of its pathway.

- H2O + PPi => 2 Phosphate + 2 H+ in the cytosol. Pyrophosphate phosphohydrolase (EC 3.6.1.1), no gene assigned.
Subsystem: (aminomethyl)phosphonate degradation

- 2 O2- => O2 + H2O2 in the cytosol. Superoxide:superoxide oxidoreductase (EC 1.15.1.1), no gene assigned.
Subsystem: superoxide radicals degradation

- H2O + Glucose-1-phosphate => Phosphate + D-Glucose + H+ in the cytosol. D-Glucose-1-phosphate phosphohydrolase (EC 3.1.3.10), no gene assigned.
Subsystem: glucose and glucose-1-phosphate degradation

- Acetyl-CoA + Oxaloacetate => (3S)-Citryl-CoA in the cytosol. (3S)-Citryl-CoA oxaloacetate-lyase (EC 4.1.3.34), no gene assigned.
Subsystem: Carbon fixation pathways in prokaryotes

- L-Alanine <=> D-Alanine in the cytosol. L-Alanine racemase (EC 5.1.1.1), no gene assigned.
- ATP + 2 D-Alanine => ADP + Phosphate + H+ + Ala-Ala in the cytosol. D-AlanineD-Alanine ligase (ADP-forming) (EC 6.3.2.4), no gene assigned.
Subsystem: D-Alanine metabolism

- L-Aspartate + H+ => CO2 + beta-Alanine in the cytosol. L-Aspartate 1-carboxy-lyase (EC 4.1.1.11, 4.1.1.15), no gene assigned.
- H2O + NAD + 3-Aminopropanal => NADH + 2 H+ + beta-Alanine in the cytosol. beta-Aminopropion aldehyde:NAD+ oxidoreductase (EC 1.2.1.3), no gene assigned.
Subsystem: beta-Alanine metabolism

- MTTL + O-Acetyl-L-homoserine => Acetate + L-Methionine + H+ in the cytosol. O-Acetyl-L-homoserine acetate-lyase (adding methanethiol) (EC 2.5.1.49, 4.2.99.10), no gene assigned.
Subsystem: S-methyl-5-thio-alpha-D-ribose 1-phosphate degradation II

- ATP + CoA + H+ + Propionate => PPi + AMP + Propionyl-CoA in the cytosol. Propanoate:CoA ligase (AMP-forming) (EC 6.2.1.17, 6.2.1.1), no gene assigned.
Subsystem: beta-alanine biosynthesis II

- ATP + L-Glutamate + Tetrahydrofolate => ADP + Phosphate + H+ + THF-L-glutamate in the cytosol. Tetrahydrofolate:L-glutamate gamma-ligase (ADP-forming) (EC 6.3.2.17), no gene assigned.
- ATP + L-Glutamate + Dihydropteroate => ADP + Phosphate + H+ + Dihydrofolate in the cytosol. 7,8-dihydropteroate:L-glutamate ligase (ADP-forming) (EC 6.3.2.12, 6.3.2.17), no gene assigned.
Subsystem: Folate biosynthesis

- H2O + Choline sulfate => Sulfate + H+ + Choline in the cytosol. Choline sulfate sulfohydrolase (EC 3.1.6.6), no gene assigned.
Subsystem: choline-O-sulfate degradation

- D-fructose-6-phosphate + Glyceraldehyde3-phosphate <=> D-Xylulose5-phosphate + D-Erythrose4-phosphate in the cytosol. D-Fructose 6-phosphate:D-glyceraldehyde-3-phosphate glycolaldehyde (EC 2.2.1.1), no gene assigned.
- Sedoheptulose 1,7-bisphosphate <=> Glycerone-phosphate + D-Erythrose4-phosphate in the cytosol. Sedoheptulose 1,7-bisphosphate D-glyceraldehyde-3-phosphate-lyase (EC 4.1.2.13), no gene assigned.
Subsystem: Carbon fixation in photosynthetic organisms

- PPi + Biotinyl-5-AMP => ATP + H+ + BIOT in the cytosol. Biotin:CoA ligase (AMP-forming) (EC 6.2.1.11, 6.3.4.9, 6.3.4.10, 6.3.4.11, 6.3.4.15), no gene assigned.
- Biotinyl-5-AMP + Apo-[carboxylase] => AMP + Holo-[carboxylase] in the cytosol. Biotinyl-5'-AMP:apo-[carboxylase] ligase (AMP-forming) (EC 6.3.4.9, 6.3.4.10, 6.3.4.11, 6.3.4.15), no gene assigned.
Subsystem: Biotin metabolism

- H2O + Inositol 1-phosphate => Phosphate + H+ + L-Inositol in the cytosol. myo-Inositol 1-phosphate phosphahydrolase (EC 3.1.3.25), no gene assigned.
- H2O + Inositol 4-phosphate => Phosphate + H+ + L-Inositol in the cytosol. myo-Inositol 4-phosphate phosphahydrolase (EC 3.1.3.25), no gene assigned.
Subsystem: Inositol phosphate metabolism

- H2O + Palmitoyl-CoA => CoA + H+ + Palmitate in the cytosol. Palmitoyl-CoA hydrolase (EC 3.1.2.2, 3.1.2.22), no gene assigned.
Subsystem: Fatty acid elongation

- H2O + NAD + p-Hydroxybenzaldehyde => NADH + 2 H+ + 4-Hydroxybenzoate in the cytosol. 4-hydroxybenzaldehyde:NAD+ oxidoreductase (EC 1.2.1.28, 1.2.1.64, 1.2.1.67), no gene assigned.
Subsystem: Toluene degradation

- HMG-CoA <=> Acetyl-CoA + Acetoacetate in the cytosol. (S)-3-Hydroxy-3-methylglutaryl-CoA acetoacetate-lyase (EC 4.1.3.4), no gene assigned.
Subsystem: Synthesis and degradation of ketone bodies

- ATP + H+ + 2,3-Dihydroxybenzoate <=> PPi + (2,3-Dihydroxybenzoyl)adenylate in the cytosol. ATP:2,3-dihydroxybenzoate adenylyltransferase (EC 2.7.7.58, 6.3.2.-), no gene assigned.
Subsystem: superpathway of chorismate metabolism

- UDP-galactose + Undecaprenylphosphate <=> UMP + alpha-D-Galactosyl-diphosphoundecaprenol in the cytosol. UDP galactose:undecaprenyl-phosphate galactose phosphotransferase (EC 2.7.8.6), no gene assigned.
Subsystem: succinoglycan biosynthesis

- NADH + H+ + 5-Dehydrogluconate => NAD + GLCN in the cytosol. D-Gluconate:NAD+ 5-oxidoreductase (EC 1.1.1.69), no gene assigned.
- NADPH + H+ + 5-Dehydrogluconate => NADP + GLCN in the cytosol. D-Gluconate:NADP+ 5-oxidoreductase (EC 1.1.1.69), no gene assigned.
Subsystem: L-idonate degradation

- ATP + Sedoheptulose7-phosphate => ADP + Sedoheptulose 1,7-bisphosphate in the cytosol. ATP:Sedoheptulose 7-phosphate 1-phosphotransferase (EC 2.7.1.11), no gene assigned.
Subsystem: sedoheptulose bisphosphate bypass

- Pyruvate + L-Aspartate4-semialdehyde => 2 H2O + H+ + Dihydrodipicolinate in the cytosol. L-Aspartate-4-semialdehyde hydro-lyase (adding pyruvate and (EC 4.2.1.52), no gene assigned.
Subsystem: L-lysine biosynthesis I

- NADH + H+ + D-Lactaldehyde => NAD + (R)-1,2-Propanediol in the cytosol. (R)-Propane-1,2-diol:NAD+ oxidoreductase (EC 1.1.1.77), no gene assigned.
Subsystem: methylglyoxal degradation VI

- O-Acetyl-L-serine + Selenide <=> Acetate + H+ + Selenocysteine in the cytosol. O3-Acetyl-L-serine acetate-lyase (adding hydrogen sulfide) (EC 2.5.1.47), no gene assigned.
Subsystem: superpathway of seleno-compound metabolism

- Pyruvate + Ciliatine <=> L-Alanine + Phosphonoacetaldehyde in the cytosol. (2-Aminoethyl)phosphonate:pyruvate aminotransferase (EC 2.6.1.37), no gene assigned.
- Acetyl-CoA + Demethylphosphinothricin <=> CoA + N-Adpt in the cytosol. acetyl-CoA:demethylphosphinothricin N-acetyltransferase (EC 2.3.1.-, 2.3.1.183), no gene assigned.
Subsystem: Phosphonate and phosphinate metabolism

- H2O + NADP + 2,4-Diaminopentanoate <=> NADPH + NH3 + H+ + 2-Amino-4-oxopentanoate in the cytosol. D-threo-2,4-diaminopentanoate:NADP+ oxidoreductase(phosphorylating) (EC 1.2.1.12, 1.4.1.12), no gene assigned.
Subsystem: D-Arginine and D-ornithine metabolism

- 2-Oxoglutarate + dTDP-4-amino-4,6-dideoxy-D-galactose => L-Glutamate + dTDP-4-oxo-6-deoxy-D-glucose in the cytosol. dTDP-4-amino-4,6-dideoxy-D-galactose:2-oxoglutarate aminotransferase (EC 2.6.1.59, 2.6.1.33), no gene assigned.
Subsystem: enterobacterial common antigen biosynthesis

- H2O + 3-Ketolactose => beta-D-Glucose + 3-Keto-beta-D-galactose in the cytosol. 3-Ketolactose galactohydrolase (EC 3.2.1.23), no gene assigned.
Subsystem: lactose degradation II

- NADH + H+ + 3,4-Dihydroxymandelaldehyde => NAD + 3,4-Dihydroxyphenylethyleneglycol in the cytosol. 3,4-Dihydroxyphenylethyleneglycol:NAD+ oxidoreductase (EC 1.1.1.1), no gene assigned.
Subsystem: Tyrosine metabolism

- H2O + beta-D-Glucosyl-2-coumarinate => D-Glucose + 2-Coumarinate in the cytosol. beta-D-Glucosyl-2-coumarinate glucohydrolase (EC 3.2.1.21), no gene assigned.
- S-Adenosyl-L-methionine + 5-Hydroxyferuloyl-CoA <=> S-Adenosyl-homocysteine + H+ + Sinapoyl-CoA in the cytosol. S-adenosyl-L-methionine:caffeoyl-CoA 3-O-methyltransferase (EC 2.1.1.104), no gene assigned.
Subsystem: Phenylpropanoid biosynthesis

- H2O + 2-Hydroxy-6-oxoocta-2,4,7-trienoate => H+ + Acrylate + Oxopent-4-enoate in the cytosol. 2-Hydroxy-6-oxoocta-2,4,7-trienoate formylhydrolase (EC 3.7.1.9), no gene assigned.
- NH3 + PACT => 2 H2O + H+ + Benzyl cyanide in the cytosol. phenylacetonitrile aminohydrolase (EC 3.5.5.1), no gene assigned.
Subsystem: Styrene degradation

- UDP-N-acetyl-D-mannosamine + Undecaprenyl diphospho N-acetyl-glucosamine <=> UDP + N-Acetyl-beta-D-mannosaminyl-1,4-N-acetyl-D- glucosaminyldiphosphoundecaprenol in the cytosol. UDP-N-acetyl-D-mannosamine:N-acetyl-beta-D- (EC 2.4.1.187), no gene assigned.
Subsystem: poly(ribitol phosphate) wall teichoic acid biosynthesis I (B. subtilis)

- 2 H2O + Cyanobenzene <=> NH3 + Benzoate in the cytosol. Nitrile aminohydrolase (EC 3.5.5.1), no gene assigned.
- Acetyl-CoA + 3-Hydroxy-5-oxohexanoate <=> Acetate + 3-Hydroxy-5-oxohexanoyl-CoA in the cytosol. 3-hydroxy-5-oxohexanoyl-CoA:acetate CoA-transferase (EC 2.8.3.8), no gene assigned.
Subsystem: Aminobenzoate degradation

- NADH + FMN + H+ => NAD + FMNH2 in the cytosol. FMNH2:NAD+ oxidoreductase (EC 1.5.1.29), no gene assigned.
- NADPH + FMN + H+ => NADP + FMNH2 in the cytosol. FMNH2:NADP+ oxidoreductase (EC 1.5.1.29), no gene assigned.
Subsystem: Butirosin and neomycin biosynthesis

- H2O + 2-Hydroxy-5-methyl-cis,cis-muconic semialdehyde => Formate + H+ + 2-Hydroxy-cis-hex-2,4-dienoate in the cytosol. 2-Hydroxy-5-methyl-cis,cis-muconic-semialdehyde formylhydrolase (EC 3.7.1.9), no gene assigned.
Subsystem: Xylene degradation

- H2O + NAD + Perillaldehyde => NADH + 2 H+ + Perillic acid in the cytosol. Aldehyde:NAD+ oxidoreductase (EC 1.2.1.3), no gene assigned.
Subsystem: Limonene and pinene degradation

- ribose-5-phosphate + Aminofructose 6-phosphate => Sedoheptulose7-phosphate + Iminoerythrose 4-phosphate in the cytosol. sedoheptulose-7-phosphate:D-glyceraldehyde-3-phosphate (EC 2.2.1.1), no gene assigned.
Subsystem: Biosynthesis of ansamycins

- H+ + Pyridoxamine phosphate + dTDP 1-ester with (6R)-5,6-dihydro-4-hydroxy-6-methyl-5-oxo-2H-pyran <=> Pyridoxal phosphate + dTDP-3-amino-2,3,6-trideoxy-D-threo-hexopyranos-4-ulose in the cytosol. rxn04480, no gene assigned.
Subsystem: Biosynthesis of vancomycin group antibiotics

- NADH + H+ + 1-Naphthaldehyde => NAD + 1-Naphthalenemethanol in the cytosol. alcohol:NAD+ oxidoreductase (EC 1.1.1.1), no gene assigned.
- NADH + H+ + 2-Naphthaldehyde => NAD + (2-Naphthyl)methanol in the cytosol. alcohol:NAD+ oxidoreductase (EC 1.1.1.1), no gene assigned.
Subsystem: Naphthalene degradation

- Phosphate + H+ + 2-alpha-D-Glucosyl-D-glucose <=> D-Glucose + beta-D-Glucose 1-phosphate in the cytosol. 2-alpha-D-glucosyl-D-glucose:phosphate beta-D-glucosyltransferase (EC 2.4.1.230), no gene assigned.
Subsystem: kojibiose degradation

- ATP + CoA + H+ + Myristic acid => PPi + AMP + Myristoyl-CoA in the cytosol. fatty-acid--CoA ligase (tetradecanoate) (EC 6.2.1.3), no gene assigned.
Subsystem: long-chain fatty acid activation

- NADH + H+ + RCHO => NAD + 1-Alcohol in the cytosol. primary_alcohol:NAD+ oxidoreductase (EC 1.1.1.1, 1.1.1.71), no gene assigned.
- NAD + Reduced rubredoxin <=> NADH + H+ + Oxidized rubredoxin in the cytosol. Rubredoxin:NAD+ oxidoreductase (EC 1.18.1.1, 1.18.1.4), no gene assigned.
Subsystem: Fatty Acid Degradation

- GDP-mannose + Dolichyl phosphate <=> GDP + Dolichyl phosphate D-mannose in the cytosol. GDPmannose:dolichyl-phosphate O-beta-D-mannosyltransferase (EC 2.4.1.83), no gene assigned.
Subsystem: N-Glycan biosynthesis

- S-Ribosylhomocysteine => Homocysteine + 4-5-dihydroxy-2-3-pentanedione in the cytosol. S-(5-deoxy-D-ribos-5-yl)-L-homocysteine homocysteine-lyase (EC 4.4.1.21), no gene assigned.
Subsystem: S-adenosyl-L-methionine cycle I

- Acyl-CoA + 1-Alkyl-sn-glycero-3-phosphate => CoA + 2-Acyl-1-alkyl-sn-glycero-3-phosphate in the cytosol. Acetyl-CoA:1-alkyl-sn-glycero-3-phosphate 2-O-acetyltransferase (EC 2.3.1.51), no gene assigned.
Subsystem: Ether lipid metabolism

- H2O + GM2 => N-Acetyl-D-chondrosamine + GM3 in the cytosol. N-Acetyl-D-galactosaminyl-(N-acetylneuraminyl)-D-galactosyl-D- (EC 3.2.1.52), no gene assigned.
Subsystem: Glycosphingolipid biosynthesis - ganglio series

- NADP + 4alpha-Methylzymosterol-4-carboxylate <=> NADPH + CO2 + 3-Keto-4-methylzymosterol in the cytosol. rxn07325 (EC 1.1.1.170), no gene assigned.
Subsystem: Steroid biosynthesis

- 2 ATP + NH3 + H2CO3 => 2 ADP + Phosphate + H+ + Carbamoylphosphate in the cytosol. rxn07456 (EC 6.3.5.5), no gene assigned.
Subsystem: UREA CYCLE

- H2O + Ala-Ala <=> 2 D-Alanine in the cytosol. D-Ala-D-Ala dipeptidase (EC 3.4.13.22, 3.4.17.14), no gene assigned.
Subsystem: vancomycin resistance I

- ATP + H+ + ocdca + ACP <=> PPi + AMP + Octadecanoyl-ACP in the cytosol. acyl-[acyl-carrier-protein] synthetase  (n-C18:0) (EC 6.2.1.20), no gene assigned.
Subsystem: heptadecane biosynthesis

- ATP + H+ + Decanoate + ACP <=> PPi + AMP + Decanoyl-ACP in the cytosol. acyl-[acyl-carrier-protein] synthetase  (n-C10:0) (EC 6.2.1.20), no gene assigned.
Subsystem: 9-decynoate biosynthesis

- NADH + H+ + (2E)-Hexadecenoyl-[acp] => NAD + Palmitoyl-ACP in the cytosol. enoyl-[acyl-carrier-protein] reductase (NADH) (n-C16:0) (EC 1.3.1.9), no gene assigned.
- H2O + Palmitoyl-ACP => H+ + Palmitate + ACP in the cytosol. fatty-acyl-ACP hydrolase (EC 3.1.2.14), no gene assigned.
Subsystem: superpathway of fatty acid biosynthesis II (plant)

- NADPH + H+ + 2-Aceto-2-hydroxybutanoate => NADP + 2,3-Dihydroxy-3-methylvalerate in the cytosol. ketol-acid reductoisomerase (2-Acetolactate) (EC 1.1.1.86), no gene assigned.
Subsystem: superpathway of branched chain amino acid biosynthesis

- Acetyl-CoA + Spermidine => CoA + H+ + N1-Acetylspermidine in the cytosol. Spermidine acetyltransferase (EC 2.3.1.57), no gene assigned.
Subsystem: spermine and spermidine degradation I

- Glycerol-3-phosphate + strcoa => CoA + 1-octadecanoyl-sn-glycerol 3-phosphate in the cytosol. stearoyl-glycerol-3-phosphate O-acyltransferase (EC 2.3.1.15), no gene assigned.
Subsystem: superpathway of phospholipid biosynthesis I (bacteria)

- 2 S-Adenosyl-L-methionine + 2 S + Protein N6-(octanoyl)lysine => 2 L-Methionine + 2 5'-Deoxyadenosine + Protein N6-(lipoyl)lysine in the cytosol. protein N6-(octanoyl)lysine:sulfur sulfurtransferase (EC 2.8.1.8), no gene assigned.
Subsystem: Lipoic acid metabolism

- H2O + O2 + S-Sulfanylglutathione => GSH + Sulfite in the cytosol. S-sulfanylglutathione:oxygen oxidoreductase (EC 1.13.11.18), no gene assigned.
Subsystem: sulfide oxidation III (persulfide dioxygenase)

- NADP + L-Sorbosonate <=> NADPH + H+ + 2,5-diketo-D-gluconate in the cytosol. 2-dehydro-L-idonate:NADP+ 5-oxidoreductase (EC 1.1.1.274), no gene assigned.
Subsystem: ketogluconate metabolism

- ADP [cytosol] + Phosphate [cytosol] + 4 H+ [extracellularC] => H2O [cytosol] + ATP [cytosol] + 3 H+ [cytosol]. ATP synthase (four protons for one ATP) (periplasm) (EC 3.6.3.14, 7.1.2.2), no gene assigned.
Subsystem: ATP biosynthesis

- ADP + Phosphate + Isovaleryl-CoA => ATP + CoA + Isovaleric acid in the cytosol. 4-Methyl-2-oxopentanoate:NAD+ oxidoreductase (EC 1.2.1.25), no gene assigned.
Subsystem: L-leucine degradation I